Histidine metabolism in Leuconostoc suionicum
Subsystem of Leuconostoc mesenteroides subsp. suionicum strain LT-38 (Tjmoutinho/Lactobacillus), a genome-scale metabolic model of Leuconostoc suionicum. It holds 13 reactions and 14 genes.
The model file names no subsystems; reactions are grouped by the subsystem or pathway that their identifiers have in BiGG, VMH, KEGG or MetaCyc, so a group may be only a fragment of its pathway.

reaction | equation | compartment | EC | gene rule | PMID
5-Amino-2-oxopentanoate:2-oxoglutarate aminotransferase | 2-Oxoglutarate + L-histidinol-phosphate <-> L-Glutamate + imidazole acetol-phosphate | cytosol | 2.6.1.9 | 1511761_._4_._peg_._1743 | -
N-Formimino-L-glutamate formiminohydrolase | L-Glutamate + Formamide -> H2O + N-Formimino-L-glutamate | cytosol | 3.5.3.8 | 1511761_._4_._peg_._944 | -
5-Formiminotetrahydrofolate:L-glutamate N-formiminotransferase | L-Glutamate + 5-Formiminotetrahydrofolate <-> Tetrahydrofolate + N-Formimino-L-glutamate | cytosol | 2.1.2.5 | 1511761_._4_._peg_._1703 | -
1-(5-phospho-D-ribosyl)-ATP:diphosphate phospho-alpha-D-ribosyl-transferase | ATP + PRPP -> PPi + H+ + Phosphoribosyl-ATP | cytosol | 2.4.2.17 | 1511761_._4_._peg_._1751 | -
Phosphoribosyl-ATP pyrophosphohydrolase | H2O + Phosphoribosyl-ATP -> PPi + 2 H+ + Phosphoribosyl-AMP | cytosol | 3.6.1.31 | 1511761_._4_._peg_._1744 and 1511761_._4_._peg_._1745 | -
1-(5-phospho-D-ribosyl)-AMP 1,6-hydrolase | H2O + Phosphoribosyl-AMP <-> phosphoribosylformiminoaicar-phosphate | cytosol | 3.5.4.19 | 1511761_._4_._peg_._1744 and 1511761_._4_._peg_._1745 | -
N-(5'-Phospho-D-ribosylformimino)-5-amino-1- (5''-phospho-D-ribosyl)-4-imidazolecarboxamide ketol-isomerase | H+ + phosphoribosylformiminoaicar-phosphate <-> phosphoribulosylformimino-AICAR-phosphate | cytosol | 5.3.1.16 | 1511761_._4_._peg_._1747 | -
Imidazole-glycerol-3-phosphate synthase | L-Glutamine + phosphoribulosylformimino-AICAR-phosphate -> L-Glutamate + 2 H+ + D-erythro-imidazol-glycerol-phosphate + AICAR | cytosol | 2.4.2.-, 4.1.3.-, 4.3.2.10 | 1511761_._4_._peg_._1746 | -
D-erythro-1-(Imidazol-4-yl)glycerol 3-phosphate hydro-lyase | D-erythro-imidazol-glycerol-phosphate -> H2O + imidazole acetol-phosphate | cytosol | 4.2.1.19 | 1511761_._4_._peg_._1749 or 1511761_._4_._peg_._1476 | -
L-Histidinol-phosphate phosphohydrolase | H2O + L-histidinol-phosphate -> Phosphate + L-Histidinol | cytosol | 3.1.3.15 | 1511761_._4_._peg_._1756 | -
L-Histidinol:NAD+ oxidoreductase | NAD + L-Histidinol <-> NADH + H+ + L-Histidinal | cytosol | 1.1.1.23 | 1511761_._4_._peg_._1750 or 1511761_._4_._peg_._1750 | -
L-Histidinal:NAD+ oxidoreductase | H2O + NAD + L-Histidinal -> NADH + 2 H+ + L-Histidine | cytosol | 1.1.1.23 | 1511761_._4_._peg_._1750 or 1511761_._4_._peg_._1750 | -
beta-Alanyl-N(pai)-methyl-L-histidine hydrolase | H2O + Anserine <-> beta-Alanine + 1-Methylhistidine | cytosol | 3.4.13.20, 3.4.13.5 | 1511761_._4_._peg_._66 or 1511761_._4_._peg_._760 | -

Genes: 1511761_._4_._peg_._1743, 1511761_._4_._peg_._1751, 1511761_._4_._peg_._1756, 1511761_._4_._peg_._1750, 1511761_._4_._peg_._1744, 1511761_._4_._peg_._1745, 1511761_._4_._peg_._66, 1511761_._4_._peg_._760, 1511761_._4_._peg_._1747, 1511761_._4_._peg_._1746, 1511761_._4_._peg_._944, 1511761_._4_._peg_._1749, 1511761_._4_._peg_._1476, 1511761_._4_._peg_._1703